Organism: Triticum dicoccoides
Source: MapMan bin assignment (PLAZA 5.0)

Genes assigned to this bin (2):
- TRIDC3AG048040
- LOC119277327 (uncharacterized LOC119277327)

MapMan bin: Protein biosynthesis > ribosome biogenesis > rRNA biosynthesis > ITS2 rRNA removal > pre-rRNA cleavage factor (LAS1)
Identifier: 17.1.1.9.1
Parent bin: Protein biosynthesis > ribosome biogenesis > rRNA biosynthesis > ITS2 rRNA removal
